DTTP biosynthesis in Mesorhizobium atlanticum

Class: Pyrimidine metabolism. Proteins placed by automatic annotation (unreviewed entries).

Member: thymidylate synthase (EC 2.1.1.45). Genes: thyA (DPM35_10480, A0A330GX85)
  dUMP + (6R)-5,10-methylene-5,6,7,8-tetrahydrofolate = 7,8-dihydrofolate + dTMP [RHEA:12104]
